EMBL GEMs Pseudomonas marincola JCM 14761: Vitamins and Cofactor Biosynthesis
Organism: Pseudomonas marincola JCM 14761
5 reactions and 3 genes.
The model file names no subsystems; reactions are grouped by the subsystem or pathway that their identifiers have in BiGG, VMH, KEGG or MetaCyc, so a group may be only a fragment of its pathway.

1. Acyl Carrier Protein Synthase, EC 3.6.1.-
   CoA + H2O -> 2 H+ + Pantetheine 4'-phosphate + Adenosine 3',5'-bisphosphate  (cytosol)
   Genes: WP_090508970.1

2. Hydroxymethylpyrimidine kinase (CTP)
   4-Amino-5-hydroxymethyl-2-methylpyrimidine + CTP -> 4-Amino-2-methyl-5-phosphomethylpyrimidine + CDP + H+  (cytosol)
   Genes: WP_090514728.1

3. Hydroxymethylpyrimidine kinase (UTP)
   4-Amino-5-hydroxymethyl-2-methylpyrimidine + UTP -> 4-Amino-2-methyl-5-phosphomethylpyrimidine + H+ + UDP  (cytosol)
   Genes: WP_090514728.1

4. Hydroxymethylpyrimidine kinase (GTP)
   4-Amino-5-hydroxymethyl-2-methylpyrimidine + GTP -> 4-Amino-2-methyl-5-phosphomethylpyrimidine + GDP + H+  (cytosol)
   Genes: WP_090514728.1

5. Phosphopantothenate-cysteine ligase, EC 6.3.2.5
   D-4'-Phosphopantothenate + CTP + L-Cysteine -> N-((R)-4-Phosphopantothenoyl)-L-cysteine + CDP + H+ + Phosphate  (cytosol)
   Genes: WP_069898522.1